Pathway: Sulfur metabolism - Hydrogenophaga crassostreae
KEGG pathway hyl00920
Organism: Hydrogenophaga crassostreae (Prokaryotes > Bacteria > Betaproteobacteria > Hydrogenophaga)
Projected from a reference pathway through KEGG orthologs, so not all of it need apply to this organism.
Only part of this genome's gene assignments is listed here.
Class: Metabolism > Energy metabolism

Cysteine biosynthesis, serine => cysteine (module M00021, complete in this genome):
1) L-Serine => O-Acetyl-L-serine. L-Serine + Acetyl-CoA <=> O-Acetyl-L-serine + CoA (R00586, EC 2.3.1.30). Catalysed by serine O-acetyltransferase: LPB072_12165, LPB072_16610, LPB072_17370.
2) O-Acetyl-L-serine + Hydrogen sulfide => L-Cysteine. O-Acetyl-L-serine + Hydrogen sulfide <=> L-Cysteine + Acetate (R00897, EC 2.5.1.47). Catalysed by cysteine synthase: LPB072_10980.

Dimethylsulfoniopropionate (DMSP) degradation, demethylation pathway, DMSP => methanethiol (module M00990, partly present):
1) S,S-Dimethyl-beta-propiothetin => 3-(Methylthio)propanoate. Reaction R10333.
2) 3-(Methylthio)propanoate => 3-(Methylthio)propanoyl-CoA. ATP + 3-(Methylthio)propanoate + CoA <=> AMP + Diphosphate + 3-(Methylthio)propanoyl-CoA (R10820, EC 6.2.1.44). Catalysed by 3-(methylthio)propionyl---CoA ligase: LPB072_00185, LPB072_04235, LPB072_15970.
3) 3-(Methylthio)propanoyl-CoA => 3-(Methylthio)acryloyl-CoA. 3-(Methylthio)propanoyl-CoA + Acceptor <=> 3-(Methylthio)acryloyl-CoA + Reduced acceptor (R11130, EC 1.3.99.41). Catalysed by 3-(methylsulfanyl)propanoyl-CoA dehydrogenase: LPB072_06600, LPB072_15405, LPB072_21370.
4) 3-(Methylthio)acryloyl-CoA => Methanethiol + Acetaldehyde. 3-(Methylthio)acryloyl-CoA + 2 H2O <=> Acetaldehyde + Methanethiol + CoA + CO2 (R10936, EC 4.2.1.155). Catalysed by (methylthio)acryloyl-CoA hydratase: LPB072_16170.

Further reactions:
* Sulfate <=> Adenylyl sulfate. ATP + Sulfate <=> Diphosphate + Adenylyl sulfate (R00529, EC 2.7.7.4). Catalysed by sulfate adenylyltransferase subunit 1: LPB072_10235; sulfate adenylyltransferase subunit 2: LPB072_10240.
* 3'-Phosphoadenylyl sulfate => Sulfite. Thioredoxin + 3'-Phosphoadenylyl sulfate <=> Thioredoxin disulfide + Sulfite + Adenosine 3',5'-bisphosphate (R02021, EC 1.8.4.8). Catalysed by phosphoadenosine phosphosulfate reductase: LPB072_10245.
* Sulfite <=> Hydrogen sulfide. Hydrogen sulfide + 3 NADP+ + 3 H2O <=> Sulfite + 3 NADPH + 3 H+ (R00858, EC 1.8.1.2). Catalysed by sulfite reductase (NADPH) hemoprotein beta-component: LPB072_10255.
* Thiosulfate => Sulfate. Thiosulfate + 5 H2O + 8 Ferricytochrome c <=> 2 Sulfate + 8 Ferrocytochrome c + 10 H+ (R10151). Catalysed by L-cysteine S-thiosulfotransferase: LPB072_18255; L-cysteine S-thiosulfotransferase: LPB072_18250; S-sulfosulfanyl-L-cysteine sulfohydrolase: LPB072_18245; sulfane dehydrogenase subunit SoxC: LPB072_18280; sulfur-oxidizing protein SoxY: LPB072_18265; S-disulfanyl-L-cysteine oxidoreductase SoxD: LPB072_18275.
* Hydrogen sulfide => Sulfur. Hydrogen sulfide + 2 Ferricytochrome c <=> Sulfur + 2 Ferrocytochrome c + 2 H+ (R09499, EC 1.8.2.3). Catalysed by sulfide dehydrogenase [flavocytochrome c] flavoprotein chain: LPB072_18295; cytochrome subunit of sulfide dehydrogenase: LPB072_18290.
* 3'-Phosphoadenylyl sulfate => Adenylyl sulfate. 3'-Phosphoadenylyl sulfate + H2O <=> Adenylyl sulfate + Orthophosphate (R00508, EC 3.1.3.7). Catalysed by 3'(2'), 5'-bisphosphate nucleotidase: LPB072_10355.
* O-Succinyl-L-homoserine + Hydrogen sulfide => Succinate + L-Homocysteine. O-Succinyl-L-homoserine + Hydrogen sulfide <=> L-Homocysteine + Succinate (R01288, EC 2.5.1.-). Catalysed by O-succinylhomoserine sulfhydrylase: LPB072_05475.
* Hydrogen sulfide => Polysulfide. n Hydrogen sulfide + n Quinone <=> Polysulfide + n Hydroquinone (R10152, EC 1.8.5.4). Catalysed by sulfide:quinone oxidoreductase: LPB072_02255, LPB072_09745.
* S-Sulfanylglutathione => Sulfite. S-Sulfanylglutathione + Oxygen + H2O <=> Glutathione + Sulfite (R08678, EC 1.13.11.18). Catalysed by sulfur dioxygenase: LPB072_03610.
* Thiosulfate => Sulfite. Thiosulfate + Cyanide ion <=> Sulfite + Thiocyanate (R01931, EC 2.8.1.1). Catalysed by thiosulfate/3-mercaptopyruvate sulfurtransferase: LPB072_14375; thiosulfate sulfurtransferase: LPB072_17660.
* L-Homoserine => O-Succinyl-L-homoserine. Succinyl-CoA + L-Homoserine <=> CoA + O-Succinyl-L-homoserine (R01777, EC 2.3.1.46). Catalysed by homoserine O-acetyltransferase/O-succinyltransferase: LPB072_22815.

Modules complete in this genome:
* Cysteine biosynthesis, serine => cysteine (M00021)
* Sulfur oxidation, SOX system, thiosulfate => sulfate (M00595)
* Sulfide oxidation, sulfide => sulfur (M00985)
